Vibrio cholerae RIMD 2214283

Carbohydrate-active enzymes of this genome, by CAZy family (locus or protein name [GenBank protein]).
Taxonomy ID: 666
Lineage: cellular organisms; Bacteria; Pseudomonadati; Pseudomonadota; Gammaproteobacteria; Vibrionales; Vibrionaceae; Vibrio
Glycoside Hydrolases (GH) in 38 proteins; GlycosylTransferases (GT) in 33 proteins; Polysaccharide Lyases (PL) in 1 proteins; Carbohydrate Esterases (CE) in 4 proteins; Auxiliary Activitys (AA) in 2 proteins; Carbohydrate-Binding Modules (CBM) in 24 proteins

GH1
  VCSRO45_1346 (BglA) [BCK13809.1]
GH2
  VCSRO45_0613 (LacZ) [BCK13099.1]
GH3
  VCSRO45_0249 (Nagz_1) [BCK12743.1]
  VCSRO45_2158 (Nagz_2) [BCK14607.1]
GH4
  VCSRO45_1587 (LicH) [BCK14050.1]
GH5+CBM10+CBM10
  VCSRO45_2972 (Man5A) [BCK15352.1]
GH5+CBM27
  VCSRO45_2970 [BCK15350.1]
GH9
  VCSRO45_2235 [BCK14682.1]
GH13
  VCSRO45_3544 (MalS) [BCK15920.1]
  VCSRO45_1947 (TreA) [BCK14402.1]
GH13+CBM20
  VCSRO45_3238 (AmyM) [BCK15618.1]
GH18
  VCSRO45_1792 (fragment) [BCK14251.1]
GH18+CBM5
  VCSRO45_2792 (ChiA) [BCK15172.1]
GH19+CBM5
  VCSRO45_2084 [BCK14538.1]
GH20
  VCSRO45_0721 (ChB) [BCK13206.1]
  VCSRO45_2237 [BCK14684.1]
GH23
  VCSRO45_2389 (MltC) [BCK14827.1]
  VCSRO45_2151 (SlT) [BCK14600.1]
  VCSRO45_1986 (MltF) [BCK14441.1]
GH23+CBM50+CBM50+CBM50
  VCSRO45_0702 (MltD) [BCK13188.1]
GH32
  VCSRO45_3367 (ScrB) [BCK15746.1]
GH36
  VCSRO45_1219 (GalA) [BCK13684.1]
GH73
  VCSRO45_0746 (FlgJ) [BCK13231.1]
GH77
  VCSRO45_2779 (MalQ) [BCK15159.1]
GH94
  VCSRO45_2238 (ChbP) [BCK14685.1]
GH102
  VCSRO45_0632 (MltA) [BCK13118.1]
GH103
  VCSRO45_0984 (MltB) [BCK13451.1]
GH130
  VCSRO45_2964 [BCK15344.1]
  VCSRO45_2965 [BCK15345.1]
GH186
  VCSRO45_1583 (MdoG) [BCK14046.1]
GHnc
  VCSRO45_1459 [BCK13922.1]
  VCSRO45_0926 (MltG) [BCK13393.1]
  VCSRO45_1911 (RlpA) [BCK14369.1]
GT1
  VCSRO45_0473 [BCK12959.1]
GT2
  VCSRO45_2662 (fragment) [BCK15059.1]
  VCSRO45_2632 [BCK15029.1]
  VCSRO45_2661 (SunS) (fragment) [BCK15058.1]
  VCSRO45_1584 (OpgH) [BCK14047.1]
  VCSRO45_2622 [BCK15019.1]
  ORF [BCN20556.1]
  ORF [BCN20566.1]
GT4
  VCSRO45_2629 (GlgM) [BCK15026.1]
  VCSRO45_2633 (PimA) [BCK15030.1]
  VCSRO45_2631 (Gtf1) [BCK15028.1]
  VCSRO45_1933 (PimB) [BCK14391.1]
  VCSRO45_1938 (BshA) [BCK14396.1]
  ORF [BCN20555.1]
  ORF [BCN20559.1]
  ORF [BCN20557.1]
GT4+CE4
  VCSRO45_2648 (XynD) [BCK15045.1]
GT5
  VCSRO45_1185 (GlgA) [BCK13650.1]
GT9
  VCSRO45_2660 (RfaQ) [BCK15057.1]
  VCSRO45_2663 (Rfaf_2) [BCK15060.1]
  VCSRO45_2651 (Rfaf_1) [BCK15048.1]
GT19
  VCSRO45_0693 (LpxB) [BCK13179.1]
GT26
  VCSRO45_1931 (TagA) [BCK14389.1]
GT28
  VCSRO45_0555 (MurG) [BCK13041.1]
GT30
  VCSRO45_2654 (WaaA) [BCK15051.1]
GT32
  VCSRO45_2653 [BCK15050.1]
GT35
  VCSRO45_2778 (MalP) [BCK15158.1]
GT51
  VCSRO45_0324 (MrcA) [BCK12818.1]
  VCSRO45_2248 (MrcB) [BCK14695.1]
GT119
  VCSRO45_0554 (FtsW) [BCK13040.1]
  VCSRO45_1910 (MrdB) [BCK14368.1]
GT121
  VCSRO45_2650 [BCK15047.1]
GTnc
  VCSRO45_2652 (fragment) [BCK15049.1]
PLnc
  VCSRO45_1929 [BCK14387.1]
CE4+CBM12+CBM12
  VCSRO45_1591 (DeaA) [BCK14054.1]
CE9
  VCSRO45_1868 (NagA) [BCK14326.1]
CE11
  VCSRO45_0560 (LpxC) [BCK13046.1]
AA10+CBM5
  VCSRO45_2891 (CbpD) [BCK15271.1]
AA10+CBM73
  VCSRO45_3502 (GbpA) [BCK15878.1]
CBM5
  VCSRO45_1791 (fragment) [BCK14250.1]
  VCSRO45_0250 [BCK12744.1]
CBM5+GH18
  VCSRO45_3408 [BCK15787.1]
CBM34+GH13
  VCSRO45_3230 (BbmA) [BCK15610.1]
CBM41+CBM41+CBM48+GH13
  VCSRO45_0265 (PulA) [BCK12759.1]
CBM48+GH13
  VCSRO45_3691 (GlgX) [BCK16067.1]
  VCSRO45_2780 (GlgB) [BCK15160.1]
CBM50
  VCSRO45_2785 [BCK15165.1]
  VCSRO45_2816 (YcfS) [BCK15196.1]
  VCSRO45_2833 (MepM) [BCK15213.1]
  VCSRO45_2319 (NlpD) [BCK14758.1]
  VCSRO45_0092 [BCK12604.1]
CBM50+CBM50+CBM50
  VCSRO45_2514 (AmiB) [BCK14929.1]
CBM69
  VCSRO45_3236 [BCK15616.1]